L-threonine degradation via oxydo-reductase pathway in Longimonas halophila

Class: Amino-acid degradation. Proteins placed by automatic annotation (unreviewed entries).

Sub-pathway: glycine from L-threonine
Step 2 of 2: glycine C-acetyltransferase (EC 2.3.1.29). Genes: kbl (CRI93_02980, A0A2H3NNZ2)
  glycine + acetyl-CoA = (2S)-2-amino-3-oxobutanoate + CoA [RHEA:20736]
